Pathway: Propanoate metabolism - Zeus faber (John dory)
KEGG pathway zfa00640
Organism: Zeus faber (John dory) (Eukaryotes > Animals > Fishes > Zeiformes)
Projected from a reference pathway through KEGG orthologs, so not all of it need apply to this organism.
Only part of this genome's gene assignments is listed here.
Class: Metabolism > Carbohydrate metabolism

Reactions
* Propanoyl-CoA <=> Propenoyl-CoA. Propanoyl-CoA + Oxygen <=> Propenoyl-CoA + Hydrogen peroxide (R12356, EC 1.3.3.6). Catalysed by acyl-CoA oxidase: acox1 (307229646).
* Propenoyl-CoA <=> 3-Hydroxypropionyl-CoA. 3-Hydroxypropionyl-CoA <=> Propenoyl-CoA + H2O (R03045, EC 4.2.1.17). Catalysed by enoyl-CoA hydratase / 3-hydroxyacyl-CoA dehydrogenase / 3,2-trans-enoyl-CoA isomerase: ehhadh (307244528).
* 3-Hydroxypropionyl-CoA => 3-Hydroxypropanoate. 3-Hydroxypropanoate + CoA <=> 3-Hydroxypropionyl-CoA + H2O (R03158, EC 3.1.2.4). Catalysed by 3-hydroxyisobutyryl-CoA hydrolase: hibch (307243817).
* Propanoyl-CoA => (S)-Methylmalonyl-CoA. ATP + Propanoyl-CoA + HCO3- <=> ADP + Orthophosphate + (S)-Methylmalonyl-CoA (R01859, EC 6.4.1.3). Catalysed by propionyl-CoA carboxylase beta subunit: pccb (307239278).
* (R)-Methylmalonyl-CoA <=> Succinyl-CoA (R00833, EC 5.4.99.2). Catalysed by methylmalonyl-CoA mutase: mmut (307227488).
* Propanoyl-CoA <=> Propionyladenylate. Propionyladenylate + CoA <=> AMP + Propanoyl-CoA (R00926, EC 6.2.1.1, 6.2.1.17). Catalysed by acetyl-CoA synthetase: acss2l (307238021), acss2 (307241362), acss1 (307241881); propionyl-CoA synthetase: acss3 (307246551).
* Propionyladenylate <=> Propanoate. ATP + Propanoate <=> Diphosphate + Propionyladenylate (R01354, EC 6.2.1.1, 6.2.1.17). Catalysed by acetyl-CoA synthetase: acss2l, acss2, acss1; propionyl-CoA synthetase: acss3.
* Thiamin diphosphate + 2-Oxobutanoate => 2-(alpha-Hydroxypropyl)thiamine diphosphate. 2-Oxobutanoate + Thiamin diphosphate <=> 2-(alpha-Hydroxypropyl)thiamine diphosphate + CO2 (R10996, EC 1.2.4.4). Catalysed by 2-oxoisovalerate dehydrogenase E1 component subunit alpha: bckdha (307234504).
* 2-(alpha-Hydroxypropyl)thiamine diphosphate + Enzyme N6-(lipoyl)lysine <=> Enzyme N6-(S-propyldihydrolipoyl)lysine + Thiamin diphosphate (R10997, EC 1.2.4.4). Catalysed by 2-oxoisovalerate dehydrogenase E1 component subunit alpha: bckdha.
* Enzyme N6-(dihydrolipoyl)lysine => Enzyme N6-(lipoyl)lysine. Enzyme N6-(dihydrolipoyl)lysine + NAD+ <=> Enzyme N6-(lipoyl)lysine + NADH + H+ (R07618, EC 1.8.1.4). Catalysed by dihydrolipoyl dehydrogenase: dld (307232123).
* Acetyl-CoA => Malonyl-CoA. ATP + Acetyl-CoA + HCO3- <=> ADP + Orthophosphate + Malonyl-CoA (R00742, EC 6.4.1.2). Catalysed by acetyl-CoA carboxylase / biotin carboxylase 2: acacb (307232709).
* Succinate <=> Succinyl-CoA. GTP + Succinate + CoA <=> GDP + Orthophosphate + Succinyl-CoA (R00432, EC 6.2.1.4). Catalysed by succinyl-CoA synthetase alpha subunit: suclg1 (307229796); succinyl-CoA synthetase beta subunit: suclg2 (307230944), sucla2 (307244164).
